A KEGG organism pathway
Organism: Streptomyces pluripotens (Prokaryotes > Bacteria > Actinomycetota > Streptomyces)
The steps and any description are KEGG's general ones. This genome's genes are matched to them by orthology.

## Reaction sequence 1
1) L-Ornithine <=> L-Glutamate 5-semialdehyde. L-Ornithine + 2-Oxoglutarate <=> L-Glutamate 5-semialdehyde + L-Glutamate (R00667, EC 2.6.1.13). Catalysed by ornithine--oxo-acid transaminase: LK06_028635, LK06_002285, LK06_020410.
2) L-Glutamate 5-semialdehyde <=> (S)-1-Pyrroline-5-carboxylate. L-Glutamate 5-semialdehyde <=> (S)-1-Pyrroline-5-carboxylate + H2O (R03314). Non-enzymatic.
3) (S)-1-Pyrroline-5-carboxylate <=> L-Proline. L-Proline + NAD+ <=> (S)-1-Pyrroline-5-carboxylate + NADH + H+ (R01248, EC 1.5.1.2). Catalysed by pyrroline-5-carboxylate reductase: LK06_013485. Alternatively: L-Proline + NADP+ <=> (S)-1-Pyrroline-5-carboxylate + NADPH + H+ (R01251, EC 1.5.1.2). Catalysed by pyrroline-5-carboxylate reductase: LK06_013485.
4) L-Proline => (S)-1-Pyrroline-5-carboxylate. L-Proline + Quinone <=> (S)-1-Pyrroline-5-carboxylate + Hydroquinone (R01253, EC 1.5.5.2). Catalysed by proline dehydrogenase: LK06_023925.

## Reaction sequence 2
1) L-Glutamate => L-Glutamyl 5-phosphate. ATP + L-Glutamate <=> ADP + L-Glutamyl 5-phosphate (R00239, EC 2.7.2.11). Catalysed by glutamate 5-kinase: LK06_009635.
2) L-Glutamyl 5-phosphate => L-Glutamate 5-semialdehyde. L-Glutamate 5-semialdehyde + Orthophosphate + NADP+ <=> L-Glutamyl 5-phosphate + NADPH + H+ (R03313, EC 1.2.1.41). Catalysed by glutamate-5-semialdehyde dehydrogenase: LK06_009620.
3) L-Glutamate 5-semialdehyde <=> (S)-1-Pyrroline-5-carboxylate. L-Glutamate 5-semialdehyde <=> (S)-1-Pyrroline-5-carboxylate + H2O (R03314). Non-enzymatic.
4) (S)-1-Pyrroline-5-carboxylate <=> L-Proline. Reaction R01251 (LK06_013485), as in step 3 of reaction sequence 1.

## Reaction sequence 3
1) L-Arginine => L-Ornithine. L-Arginine + 2 H2O <=> L-Ornithine + CO2 + 2 Ammonia (R13308, EC 3.5.3.27). Catalysed by arginine dihydrolase: LK06_002280.
2) L-Ornithine => Putrescine. L-Ornithine <=> Putrescine + CO2 (R00670, EC 4.1.1.17). Catalysed by ornithine decarboxylase: LK06_026075.

## Further reactions
S-Adenosylmethioninamine + Putrescine => Spermidine. S-Adenosylmethioninamine + Putrescine <=> 5'-Methylthioadenosine + Spermidine (R01920, EC 2.5.1.16). Catalysed by spermidine synthase: LK06_014595.
N4-Acetylaminobutanal => 4-Acetamidobutanoate. N4-Acetylaminobutanal + NAD+ + H2O <=> 4-Acetamidobutanoate + NADH + H+ (R05050, EC 1.2.1.3). Catalysed by aldehyde dehydrogenase (NAD+): LK06_013825, LK06_005360, LK06_020725, LK06_008545.
L-Glutamate 5-semialdehyde => L-Glutamate. L-Glutamate 5-semialdehyde + NADP+ + H2O <=> L-Glutamate + NADPH + H+ (R13148, EC 1.2.1.88). Catalysed by 1-pyrroline-5-carboxylate dehydrogenase: LK06_023930.
4-Guanidinobutanamide => 4-Guanidinobutanoate. 4-Guanidinobutanamide + H2O <=> 4-Guanidinobutanoate + Ammonia (R03180, EC 3.5.1.4). Catalysed by amidase: LK06_021065, LK06_001505, LK06_001745.
Agmatine => N-Carbamoylputrescine. Agmatine + H2O <=> N-Carbamoylputrescine + Ammonia (R01416, EC 3.5.3.12). Catalysed by agmatine deiminase: LK06_023960.
4-Aminobutyraldehyde => 4-Aminobutanoate. 4-Aminobutyraldehyde + NADP+ + H2O <=> 4-Aminobutanoate + NADPH + H+ (R01986, EC 1.2.1.3). Catalysed by aldehyde dehydrogenase (NAD+): LK06_013825, LK06_005360, LK06_020725, LK06_008545.
4-Aminobutyraldehyde => 4-Aminobutanoate. 4-Aminobutyraldehyde + NAD+ + H2O <=> 4-Aminobutanoate + NADH + H+ (R02549, EC 1.2.1.3). Catalysed by aldehyde dehydrogenase (NAD+): LK06_013825, LK06_005360, LK06_020725, LK06_008545.
Creatinine <=> Creatine. Creatinine + H2O <=> Creatine (R01884, EC 3.5.2.10). Catalysed by creatinine amidohydrolase: LK06_030360, LK06_028195.
Creatinine => N-Methylhydantoin. Creatinine + H2O <=> N-Methylhydantoin + Ammonia (R02922, EC 3.5.4.21). Catalysed by cytosine/creatinine deaminase: LK06_012500; cytosine/creatinine deaminase: LK06_013050.
L-Glutamate 5-semialdehyde => L-Glutamate. L-Glutamate 5-semialdehyde + NAD+ + H2O <=> L-Glutamate + NADH + H+ (R00245, EC 1.2.1.88). Catalysed by 1-pyrroline-5-carboxylate dehydrogenase: LK06_023930.
(S)-1-Pyrroline-5-carboxylate => L-Glutamate. (S)-1-Pyrroline-5-carboxylate + NAD+ + 2 H2O <=> L-Glutamate + NADH + H+ (R00707, EC 1.2.1.88). Catalysed by 1-pyrroline-5-carboxylate dehydrogenase: LK06_023930.
L-1-Pyrroline-3-hydroxy-5-carboxylate => Hydroxyproline. Hydroxyproline + NAD+ <=> L-1-Pyrroline-3-hydroxy-5-carboxylate + NADH + H+ (R03291, EC 1.5.1.2). Catalysed by pyrroline-5-carboxylate reductase: LK06_013485.
L-1-Pyrroline-3-hydroxy-5-carboxylate => Hydroxyproline. Hydroxyproline + NADP+ <=> L-1-Pyrroline-3-hydroxy-5-carboxylate + NADPH + H+ (R03293, EC 1.5.1.2). Catalysed by pyrroline-5-carboxylate reductase: LK06_013485.
L-4-Hydroxyglutamate semialdehyde => L-erythro-4-Hydroxyglutamate. L-erythro-4-Hydroxyglutamate + NADH + H+ <=> L-4-Hydroxyglutamate semialdehyde + NAD+ + H2O (R05051, EC 1.2.1.88). Catalysed by 1-pyrroline-5-carboxylate dehydrogenase: LK06_023930.
L-erythro-4-Hydroxyglutamate => (4R)-4-Hydroxy-2-oxoglutarate. L-erythro-4-Hydroxyglutamate + 2-Oxoglutarate <=> (4R)-4-Hydroxy-2-oxoglutarate + L-Glutamate (R05052, EC 2.6.1.1). Catalysed by aspartate aminotransferase: LK06_012445.
L-1-Pyrroline-3-hydroxy-5-carboxylate => L-erythro-4-Hydroxyglutamate. L-1-Pyrroline-3-hydroxy-5-carboxylate + NAD+ + 2 H2O <=> L-erythro-4-Hydroxyglutamate + NADH + H+ (R04444, EC 1.2.1.88). Catalysed by 1-pyrroline-5-carboxylate dehydrogenase: LK06_023930.
L-1-Pyrroline-3-hydroxy-5-carboxylate => L-erythro-4-Hydroxyglutamate. L-1-Pyrroline-3-hydroxy-5-carboxylate + NADP+ + 2 H2O <=> L-erythro-4-Hydroxyglutamate + NADPH + H+ (R04445, EC 1.2.1.88). Catalysed by 1-pyrroline-5-carboxylate dehydrogenase: LK06_023930.
L-Proline <=> D-Proline (R01255, EC 5.1.1.4). Catalysed by proline racemase: LK06_002140.

## Other genes on the map
LK06_010655: agmatinase [K25365; EC 3.5.3.7, 3.5.3.10]

Name of this pathway: Arginine and proline metabolism - Streptomyces pluripotens
KEGG pathway splu00330
Class: Metabolism > Amino acid metabolism

## Modules complete in this genome
Polyamine biosynthesis, arginine => ornithine => putrescine (M00134)
Proline biosynthesis, glutamate => proline (M00015)
Proline degradation, proline => glutamate (M00970)
Proline metabolism (M00972)
